SLC11A1
Organism: Homo sapiens
Evidence: text mining, prediction, high-throughput screens or automatic expansion of pathway diagrams; not curated as such by hand
Identifier: P49279
Protein name: Natural resistance-associated macrophage protein 1

Text-mined or predicted regulation:
- CSK (Tyrosine-protein kinase CSK) acts on SLC11A1 [REACH; PMID 29723216]
- MYC (Myc proto-oncogene protein) represses transcription of SLC11A1 [ExTRI, GEREDB; PMID 12110671, 12196193, 15506972]
- ZBTB17 (Zinc finger and BTB domain-containing protein 17) induces transcription of SLC11A1 [ExTRI, GEREDB; PMID 12110671, 15506972]
- BATF (Basic leucine zipper transcriptional factor ATF-like) induces transcription of SLC11A1 [ExTRI; PMID 23460729]
- CEBPG (CCAAT/enhancer-binding protein gamma) induces transcription of SLC11A1 [ExTRI; PMID 18786141]
- DNMT3B (DNA (cytosine-5)-methyltransferase 3B) induces transcription of SLC11A1 [ExTRI; PMID 21880597]
- HOXC8 (Homeobox protein Hox-C8) induces transcription of SLC11A1 [ExTRI; PMID 20161795]
- IRF8 (Interferon regulatory factor 8) induces transcription of SLC11A1 [ExTRI; PMID 18045875]
- JUN (Transcription factor Jun) induces transcription of SLC11A1 [ExTRI; PMID 23187734]
- RARA (Retinoic acid receptor alpha) induces transcription of SLC11A1 [ExTRI; PMID 23460729]
- SP1 (Transcription factor Sp1) induces transcription of SLC11A1 [ExTRI; PMID 18786141]
- ZFP1 (Zinc finger protein 1 homolog) induces transcription of SLC11A1 [ExTRI; PMID 15506972]
- ZNF91 (Zinc finger protein 91) induces transcription of SLC11A1 [ExTRI; PMID 12110671]
- Transcription factors without a cited paper, each regulates transcription of SLC11A1: CEBPA, CTCF, EGR1, ETS1, FOS, FOXP1, HNF4A, PRDM14, STAT1, TFAP2C [PAZAR, DoRothEA confidence D]; ETV4, NFKB1, TFAP2A [RegNetwork, TRED, DoRothEA confidence D]; SPI1 [ARACNe-GTEx, RegNetwork, TRED, DoRothEA confidence D]
- Phosphorylation at Tyr15 by CSK [REACH; PMID 29723216]